ecModel_batch_improved (Yeast-Species-GEMs, ec_Tetrapisispora_phaffii_GEM): Valine, leucine and isoleucine biosynthesis
Organism: Tetrapisispora phaffii
62 reactions and 11 genes.

reaction | equation | compartment | EC | gene rule | PMID
r_0689: L-serine deaminase | L-serine -> ammonium + pyruvate | cytoplasm | 4.3.1.17, 4.3.1.19 | G8BUB4_TETPH | -
r_0692: L-threonine deaminase | L-threonine -> 2-oxobutanoate + ammonium | cytoplasm | 4.3.1.17, 4.3.1.19 | G8BUB4_TETPH | -
arm_r_0030: 2-oxo-4-methyl-3-carboxypentanoate decarboxylation (arm) | (2S)-2-isopropyl-3-oxosuccinate + H+ -> pmet_r_0030 | mitochondrion | - | G8BQ96_TETPH or G8BQZ4_TETPH | -
r_0030No1: 2-oxo-4-methyl-3-carboxypentanoate decarboxylation (No1) | 2.2474e-07 prot_G8BQ96 [cytoplasm] + pmet_r_0030 [mitochondrion] -> 4-methyl-2-oxopentanoate [mitochondrion] + CO2 [mitochondrion] | several | - | G8BQ96_TETPH | -
arm_r_0700_REV: leucine transaminase (reversible) (arm) | 4-methyl-2-oxopentanoate + L-glutamate -> pmet_r_0700_REV | mitochondrion | - | G8BQ96_TETPH or G8BQZ4_TETPH | -
r_0700_REVNo1: leucine transaminase (reversible) (No1) | 2.584e-07 prot_G8BQ96 [cytoplasm] + pmet_r_0700_REV [mitochondrion] -> 2-oxoglutarate [mitochondrion] + L-leucine [mitochondrion] | several | - | G8BQ96_TETPH | -
arm_r_0664: isoleucine transaminase (arm) | 2-oxoglutarate + L-isoleucine -> pmet_r_0664 | mitochondrion | - | G8BQ96_TETPH or G8BQZ4_TETPH | -
r_0664No1: isoleucine transaminase (No1) | 2.584e-07 prot_G8BQ96 [cytoplasm] + pmet_r_0664 [mitochondrion] -> (S)-3-methyl-2-oxopentanoate [mitochondrion] + L-glutamate [mitochondrion] | several | - | G8BQ96_TETPH | -
arm_r_0664_REV: isoleucine transaminase (reversible) (arm) | (S)-3-methyl-2-oxopentanoate + L-glutamate -> pmet_r_0664_REV | mitochondrion | - | G8BQ96_TETPH or G8BQZ4_TETPH | -
r_0664_REVNo1: isoleucine transaminase (reversible) (No1) | 2.584e-07 prot_G8BQ96 [cytoplasm] + pmet_r_0664_REV [mitochondrion] -> 2-oxoglutarate [mitochondrion] + L-isoleucine [mitochondrion] | several | - | G8BQ96_TETPH | -
arm_r_0700: leucine transaminase (arm) | 2-oxoglutarate + L-leucine -> pmet_r_0700 | mitochondrion | - | G8BQ96_TETPH or G8BQZ4_TETPH | -
r_0700No1: leucine transaminase (No1) | 3.0933e-07 prot_G8BQ96 [cytoplasm] + pmet_r_0700 [mitochondrion] -> 4-methyl-2-oxopentanoate [mitochondrion] + L-glutamate [mitochondrion] | several | - | G8BQ96_TETPH | -
arm_r_1088_REV: valine transaminase, mitochondiral (reversible) (arm) | 3-methyl-2-oxobutanoate + L-glutamate -> pmet_r_1088_REV | mitochondrion | - | G8BQ96_TETPH or G8BQZ4_TETPH | -
r_1088_REVNo1: valine transaminase, mitochondiral (reversible) (No1) | 2.584e-07 prot_G8BQ96 [cytoplasm] + pmet_r_1088_REV [mitochondrion] -> 2-oxoglutarate [mitochondrion] + L-valine [mitochondrion] | several | - | G8BQ96_TETPH | -
arm_r_1088: valine transaminase, mitochondiral (arm) | 2-oxoglutarate + L-valine -> pmet_r_1088 | mitochondrion | - | G8BQ96_TETPH or G8BQZ4_TETPH | -
r_1088No1: valine transaminase, mitochondiral (No1) | 2.2474e-07 prot_G8BQ96 [cytoplasm] + pmet_r_1088 [mitochondrion] -> 3-methyl-2-oxobutanoate [mitochondrion] + L-glutamate [mitochondrion] | several | - | G8BQ96_TETPH | -
r_0025: 2-isopropylmalate synthase | 3-methyl-2-oxobutanoate + acetyl-CoA + H2O -> 2-isopropylmalate + CoA + H+ | mitochondrion | 2.3.3.13 | G8BV76_TETPH | -
r_1088No2: valine transaminase, mitochondiral (No2) | 2.2474e-07 prot_G8BQZ4 [cytoplasm] + pmet_r_1088 [mitochondrion] -> 3-methyl-2-oxobutanoate [mitochondrion] + L-glutamate [mitochondrion] | several | - | G8BQZ4_TETPH | -
r_1088_REVNo2: valine transaminase, mitochondiral (reversible) (No2) | 2.584e-07 prot_G8BQZ4 [cytoplasm] + pmet_r_1088_REV [mitochondrion] -> 2-oxoglutarate [mitochondrion] + L-valine [mitochondrion] | several | - | G8BQZ4_TETPH | -
r_0700No2: leucine transaminase (No2) | 3.0933e-07 prot_G8BQZ4 [cytoplasm] + pmet_r_0700 [mitochondrion] -> 4-methyl-2-oxopentanoate [mitochondrion] + L-glutamate [mitochondrion] | several | - | G8BQZ4_TETPH | -
r_0664_REVNo2: isoleucine transaminase (reversible) (No2) | 2.584e-07 prot_G8BQZ4 [cytoplasm] + pmet_r_0664_REV [mitochondrion] -> 2-oxoglutarate [mitochondrion] + L-isoleucine [mitochondrion] | several | - | G8BQZ4_TETPH | -
r_0664No2: isoleucine transaminase (No2) | 2.584e-07 prot_G8BQZ4 [cytoplasm] + pmet_r_0664 [mitochondrion] -> (S)-3-methyl-2-oxopentanoate [mitochondrion] + L-glutamate [mitochondrion] | several | - | G8BQZ4_TETPH | -
r_0700_REVNo2: leucine transaminase (reversible) (No2) | 2.584e-07 prot_G8BQZ4 [cytoplasm] + pmet_r_0700_REV [mitochondrion] -> 2-oxoglutarate [mitochondrion] + L-leucine [mitochondrion] | several | - | G8BQZ4_TETPH | -
r_0030No2: 2-oxo-4-methyl-3-carboxypentanoate decarboxylation (No2) | 2.2474e-07 prot_G8BQZ4 [cytoplasm] + pmet_r_0030 [mitochondrion] -> 4-methyl-2-oxopentanoate [mitochondrion] + CO2 [mitochondrion] | several | - | G8BQZ4_TETPH | -
arm_r_0097: acetolactate synthase (arm) | H+ + 2 pyruvate -> pmet_r_0097 | mitochondrion | - | (G8C1L5_TETPH and G8BW51_TETPH) or (G8C1L5_TETPH and G8BW51_TETPH) or G8BW51_TETPH or G8BW51_TETPH | -
r_0097No1: acetolactate synthase (No1) | 3.4507e-05 prot_G8BW51 [cytoplasm] + 3.4507e-05 prot_G8C1L5 [cytoplasm] + pmet_r_0097 [mitochondrion] -> 2-acetyllactic acid [mitochondrion] + CO2 [mitochondrion] | several | - | G8C1L5_TETPH and G8BW51_TETPH | -
r_0096No1: acetohydroxy acid isomeroreductase (No1) | 2-acetyllactic acid [mitochondrion] + H+ [mitochondrion] + NADPH [mitochondrion] + 0.00039683 prot_G8BYE9 [cytoplasm] -> (R)-2,3-dihydroxy-3-methylbutanoate [mitochondrion] + NADP(+) [mitochondrion] | several | - | G8BYE9_TETPH | -
r_0352: dihydroxy-acid dehydratase (2,3-dihydroxy-3-methylbutanoate) | (R)-2,3-dihydroxy-3-methylbutanoate -> 3-methyl-2-oxobutanoate + H2O | mitochondrion | 4.2.1.9 | G8BNS9_TETPH | -
r_0097No2: acetolactate synthase (No2) | 3.4507e-05 prot_G8BW51 [cytoplasm] + pmet_r_0097 [mitochondrion] -> 2-acetyllactic acid [mitochondrion] + CO2 [mitochondrion] | several | - | G8C1L5_TETPH and G8BW51_TETPH | -
r_0693No1: L-threonine deaminase (No1) | L-threonine [mitochondrion] + 9.6787e-07 prot_G8BUK8 [cytoplasm] -> 2-oxobutanoate [mitochondrion] + ammonium [mitochondrion] | several | - | G8BUK8_TETPH | -
arm_r_0016: 2-aceto-2-hydroxybutanoate synthase (arm) | 2-oxobutanoate + H+ + pyruvate -> pmet_r_0016 | mitochondrion | - | (G8C1L5_TETPH and G8BW51_TETPH) or (G8C1L5_TETPH and G8BW51_TETPH) or G8BW51_TETPH or G8BW51_TETPH | -
r_0016No1: 2-aceto-2-hydroxybutanoate synthase (No1) | pmet_r_0016 [mitochondrion] + 1.7253e-05 prot_G8BW51 [cytoplasm] + 1.7253e-05 prot_G8C1L5 [cytoplasm] -> (S)-2-acetyl-2-hydroxybutanoate [mitochondrion] + CO2 [mitochondrion] | several | - | G8C1L5_TETPH and G8BW51_TETPH | -
r_0669No1: ketol-acid reductoisomerase (2-aceto-2-hydroxybutanoate) (No1) | (S)-2-acetyl-2-hydroxybutanoate [mitochondrion] + H+ [mitochondrion] + NADPH [mitochondrion] + 0.00039683 prot_G8BYE9 [cytoplasm] -> (2R,3R)-2,3-dihydroxy-3-methylpentanoate [mitochondrion] + NADP(+) [mitochondrion] | several | - | G8BYE9_TETPH | -
r_0353: dihydroxy-acid dehydratase (2,3-dihydroxy-3-methylpentanoate) | (2R,3R)-2,3-dihydroxy-3-methylpentanoate -> (S)-3-methyl-2-oxopentanoate + H2O | mitochondrion | 4.2.1.9 | G8BNS9_TETPH | -
r_0016No2: 2-aceto-2-hydroxybutanoate synthase (No2) | pmet_r_0016 [mitochondrion] + 1.7253e-05 prot_G8BW51 [cytoplasm] -> (S)-2-acetyl-2-hydroxybutanoate [mitochondrion] + CO2 [mitochondrion] | several | - | G8C1L5_TETPH and G8BW51_TETPH | -
r_0024: 2-isopropylmalate synthase | 3-methyl-2-oxobutanoate + acetyl-CoA + H2O -> 2-isopropylmalate + CoA + H+ | cytoplasm | 2.3.3.13 | G8BV76_TETPH | -
r_0023_REVNo1: 2-isopropylmalate hydratase (reversible) (No1) | 2-isopropylmalate + 2.9965e-05 prot_G8BZG6 -> 2-isopropylmaleic acid + H2O | cytoplasm | - | G8BZG6_TETPH | -
r_0023No1: 2-isopropylmalate hydratase (No1) | 2-isopropylmaleic acid + H2O + 2.9965e-05 prot_G8BZG6 -> 2-isopropylmalate | cytoplasm | - | G8BZG6_TETPH | -
r_0060_REVNo1: 3-isopropylmalate dehydratase (reversible) (No1) | 2-isopropylmaleic acid + H2O + 2.9965e-05 prot_G8BZG6 -> (2R,3S)-3-isopropylmalate | cytoplasm | - | G8BZG6_TETPH | -
r_0060No1: 3-isopropylmalate dehydratase (No1) | (2R,3S)-3-isopropylmalate + 2.9965e-05 prot_G8BZG6 -> 2-isopropylmaleic acid + H2O | cytoplasm | - | G8BZG6_TETPH | -
r_0061No1: 3-isopropylmalate dehydrogenase (No1) | (2R,3S)-3-isopropylmalate + NAD + 3.0694e-05 prot_G8BPW4 -> (2S)-2-isopropyl-3-oxosuccinate + H+ + NADH | cytoplasm | - | G8BPW4_TETPH | -
arm_r_0029: 2-oxo-4-methyl-3-carboxypentanoate decarboxylation (arm) | (2S)-2-isopropyl-3-oxosuccinate + H+ -> pmet_r_0029 | cytoplasm | - | G8BQ96_TETPH or G8BQZ4_TETPH | -
r_0029No1: 2-oxo-4-methyl-3-carboxypentanoate decarboxylation (No1) | 2.2474e-07 prot_G8BQ96 + pmet_r_0029 -> 4-methyl-2-oxopentanoate + CO2 | cytoplasm | - | G8BQ96_TETPH | -
arm_r_0699_REV: leucine transaminase (reversible) (arm) | 4-methyl-2-oxopentanoate + L-glutamate -> pmet_r_0699_REV | cytoplasm | - | G8BQ96_TETPH or G8BQZ4_TETPH | -
r_0699_REVNo1: leucine transaminase (reversible) (No1) | 2.584e-07 prot_G8BQ96 + pmet_r_0699_REV -> 2-oxoglutarate + L-leucine | cytoplasm | - | G8BQ96_TETPH | -
arm_r_0663: isoleucine transaminase (arm) | 2-oxoglutarate + L-isoleucine -> pmet_r_0663 | cytoplasm | - | G8BQ96_TETPH or G8BQZ4_TETPH | -
r_0663No1: isoleucine transaminase (No1) | 2.584e-07 prot_G8BQ96 + pmet_r_0663 -> (S)-3-methyl-2-oxopentanoate + L-glutamate | cytoplasm | - | G8BQ96_TETPH | -
arm_r_0663_REV: isoleucine transaminase (reversible) (arm) | (S)-3-methyl-2-oxopentanoate + L-glutamate -> pmet_r_0663_REV | cytoplasm | - | G8BQ96_TETPH or G8BQZ4_TETPH | -
r_0663_REVNo1: isoleucine transaminase (reversible) (No1) | 2.584e-07 prot_G8BQ96 + pmet_r_0663_REV -> 2-oxoglutarate + L-isoleucine | cytoplasm | - | G8BQ96_TETPH | -
arm_r_0699: leucine transaminase (arm) | 2-oxoglutarate + L-leucine -> pmet_r_0699 | cytoplasm | - | G8BQ96_TETPH or G8BQZ4_TETPH | -
r_0699No1: leucine transaminase (No1) | 3.0933e-07 prot_G8BQ96 + pmet_r_0699 -> 4-methyl-2-oxopentanoate + L-glutamate | cytoplasm | - | G8BQ96_TETPH | -
arm_r_1087_REV: valine transaminase (reversible) (arm) | 3-methyl-2-oxobutanoate + L-glutamate -> pmet_r_1087_REV | cytoplasm | - | G8BQ96_TETPH or G8BQZ4_TETPH | -
r_1087_REVNo1: valine transaminase (reversible) (No1) | 2.584e-07 prot_G8BQ96 + pmet_r_1087_REV -> 2-oxoglutarate + L-valine | cytoplasm | - | G8BQ96_TETPH | -
arm_r_1087: valine transaminase (arm) | 2-oxoglutarate + L-valine -> pmet_r_1087 | cytoplasm | - | G8BQ96_TETPH or G8BQZ4_TETPH | -
r_1087No1: valine transaminase (No1) | 2.2474e-07 prot_G8BQ96 + pmet_r_1087 -> 3-methyl-2-oxobutanoate + L-glutamate | cytoplasm | - | G8BQ96_TETPH | -
r_1087No2: valine transaminase (No2) | 2.2474e-07 prot_G8BQZ4 + pmet_r_1087 -> 3-methyl-2-oxobutanoate + L-glutamate | cytoplasm | - | G8BQZ4_TETPH | -
r_1087_REVNo2: valine transaminase (reversible) (No2) | 2.584e-07 prot_G8BQZ4 + pmet_r_1087_REV -> 2-oxoglutarate + L-valine | cytoplasm | - | G8BQZ4_TETPH | -
r_0699No2: leucine transaminase (No2) | 3.0933e-07 prot_G8BQZ4 + pmet_r_0699 -> 4-methyl-2-oxopentanoate + L-glutamate | cytoplasm | - | G8BQZ4_TETPH | -
r_0663_REVNo2: isoleucine transaminase (reversible) (No2) | 2.584e-07 prot_G8BQZ4 + pmet_r_0663_REV -> 2-oxoglutarate + L-isoleucine | cytoplasm | - | G8BQZ4_TETPH | -
r_0663No2: isoleucine transaminase (No2) | 2.584e-07 prot_G8BQZ4 + pmet_r_0663 -> (S)-3-methyl-2-oxopentanoate + L-glutamate | cytoplasm | - | G8BQZ4_TETPH | -
r_0699_REVNo2: leucine transaminase (reversible) (No2) | 2.584e-07 prot_G8BQZ4 + pmet_r_0699_REV -> 2-oxoglutarate + L-leucine | cytoplasm | - | G8BQZ4_TETPH | -
r_0029No2: 2-oxo-4-methyl-3-carboxypentanoate decarboxylation (No2) | 2.2474e-07 prot_G8BQZ4 + pmet_r_0029 -> 4-methyl-2-oxopentanoate + CO2 | cytoplasm | - | G8BQZ4_TETPH | -